Organism: Elaeis guineensis
Source: MapMan bin assignment (PLAZA 5.0)

Genes assigned to this bin (1):
- p5.00_sc00001_p0198

MapMan bin: RNA processing > organelle machinery > RNA modification > C-to-U RNA editing > PPR-type RNA editing factor activities > RNA editing factor (DOT4)
Identifier: 16.11.3.3.4.59
Parent bin: RNA processing > organelle machinery > RNA modification > C-to-U RNA editing > PPR-type RNA editing factor activities
